A KEGG organism pathway
Organism: Adelges cooleyi (spruce gall adelgid) (Eukaryotes > Animals > Insects > other Insecta)
Genes are placed on KEGG's reference pathway by orthology. The organism may not use every step.

## Reaction sequence 1
(1) Triacylglycerol => 1,2-Diacyl-sn-glycerol. Triacylglycerol + H2O <=> 1,2-Diacyl-sn-glycerol + Fatty acid (R02250, EC 3.1.1.3). Catalysed by pancreatic triacylglycerol lipase: 126838225, 126839424, 126842686, 126842703, 126846346, 126846685; pancreatic lipase-related protein 1: 126847577; pancreatic lipase-related protein 3: 126846924.
(2) 1,2-Diacyl-sn-glycerol => 1-Acylglycerol. 1,2-Diacyl-sn-glycerol + H2O <=> 1-Acylglycerol + Fatty acid (R02687, EC 3.1.1.3). Catalysed by pancreatic triacylglycerol lipase: 126838225, 126839424, 126842686, 126842703, 126846346, 126846685; pancreatic lipase-related protein 1: 126847577; pancreatic lipase-related protein 3: 126846924.
(3) 1-Acylglycerol => Glycerol. 1-Acylglycerol + H2O <=> Glycerol + Fatty acid (R01351, EC 3.1.1.23). Catalysed by abhydrolase domain-containing protein 16A: 126838736.

## Reaction sequence 2 (genes listed for only part of it)
(1) sn-Glycerol 3-phosphate => 1-Acyl-sn-glycerol 3-phosphate. sn-Glycerol 3-phosphate + Acyl-CoA <=> 1-Acyl-sn-glycerol 3-phosphate + CoA (R00851, EC 2.3.1.15). Catalysed by glycerol-3-phosphate O-acyltransferase 1/2: mino (126843440); glycerol-3-phosphate O-acyltransferase 3/4: Gpat4 (126833887).
(2) 1-Acyl-sn-glycerol 3-phosphate => Phosphatidate. Phosphatidate + CoA <=> 1-Acyl-sn-glycerol 3-phosphate + Acyl-CoA (R02241, EC 2.3.1.51). Catalysed by lysophosphatidate acyltransferase: 126846683; lysocardiolipin and lysophospholipid acyltransferase: 126842645; lysophospholipid acyltransferase 1/2: 126834195; lysophosphatidic acid acyltransferase / lysophosphatidylinositol acyltransferase: 126832836.
(3) Phosphatidate => 1,2-Diacyl-sn-glycerol. Phosphatidate + H2O <=> 1,2-Diacyl-sn-glycerol + Orthophosphate (R02239, EC 3.1.3.4). Catalysed by phospholipid phosphatase: 126845650, 126845893; phosphatidate phosphatase LPIN: Lpin (126835664).
(4) 1,2-Diacyl-sn-glycerol => Triacylglycerol. Reaction R02251. No gene is listed for this step.

## Further reactions
  Glycerol => sn-Glycerol 3-phosphate. ATP + Glycerol <=> ADP + sn-Glycerol 3-phosphate (R00847, EC 2.7.1.30). Catalysed by glycerol kinase: 126834003, mri (126835281), 126840053, 126844979, 126844980, 126847712, 126847939.
  1-Acylglycerol => 1-Acyl-sn-glycerol 3-phosphate. ATP + 1-Acylglycerol <=> ADP + 1-Acyl-sn-glycerol 3-phosphate (R02757, EC 2.7.1.94). Catalysed by acylglycerol kinase: Mulk (126846443).
  1-Acylglycerol => 1,2-Diacyl-sn-glycerol. Acyl-CoA + 1-Acylglycerol <=> CoA + 1,2-Diacyl-sn-glycerol (R03755, EC 2.3.1.22). Catalysed by 2-acylglycerol O-acyltransferase 2: 126845927, 126845928, 126845929, 126845930; DGAT1/2-independent enzyme synthesizing storage lipids: 126841824.
  1,2-Diacyl-sn-glycerol => Phosphatidate. ATP + 1,2-Diacyl-sn-glycerol <=> ADP + Phosphatidate (R02240, EC 2.7.1.107). Catalysed by diacylglycerol kinase (ATP): 126832921, 126834780, 126837780, 126842864.
  1-Acylglycerol => 1,2-Diacyl-sn-glycerol. 2,3-Dehydroacyl-CoA + 1-Acylglycerol <=> CoA + 1,2-Diacyl-sn-glycerol (R03756, EC 2.3.1.22). Catalysed by 2-acylglycerol O-acyltransferase 2: 126845927, 126845928, 126845929, 126845930; DGAT1/2-independent enzyme synthesizing storage lipids: 126841824.
  Glycerol <=> D-Glyceraldehyde. Glycerol + NAD+ <=> D-Glyceraldehyde + NADH + H+ (R01036, EC 1.1.1.21). Catalysed by aldehyde reductase: 126833324, 126833603.
  D-Glyceraldehyde <=> D-Glycerate. D-Glyceraldehyde + NAD+ + H2O <=> D-Glycerate + NADH + H+ (R01752, EC 1.2.1.3). Catalysed by aldehyde dehydrogenase (NAD+): 126838004, 126843424, 126843425; aldehyde dehydrogenase family 7 member A1: Aldh7A1 (126839023).
  Glycerol <=> D-Glyceraldehyde. Glycerol + NADP+ <=> D-Glyceraldehyde + NADPH + H+ (R01041, EC 1.1.1.2, 1.1.1.21). Catalysed by alcohol dehydrogenase (NADP+): 126833799; aldehyde reductase: 126833324, 126833603.

The pathway described above: Glycerolipid metabolism - Adelges cooleyi (spruce gall adelgid)
KEGG pathway acoo00561
Class: Metabolism > Lipid metabolism

## Modules complete in this genome
  Acylglycerol degradation (M00098)
